Organism: Panicum hallii
Source: MapMan bin assignment (PLAZA 5.0)

Genes assigned to this bin (1):
- Pahal.1G061100

MapMan bin: Protein homeostasis > autophagy > initiation complex > multifunctional scaffold component ATG11
Identifier: 19.3.1.3
Parent bin: Protein homeostasis > autophagy > initiation complex
